Amino acids and related molecules in Methyloglobulus morosus KoM1
Subsystem of EMBL GEMs Methyloglobulus morosus KoM1, a genome-scale metabolic model of Methyloglobulus morosus KoM1. It holds 9 reactions and 3 genes.
The model file names no subsystems; reactions are grouped by the subsystem or pathway that their identifiers have in BiGG, VMH, KEGG or MetaCyc, so a group may be only a fragment of its pathway.

- L-Arginine + H2O -> Urea + L Ornithine in the cytosol. Arginase (EC 3.5.3.1), encoded by WP_023493240.1.
- Carbamoyl phosphate + L Ornithine <-> L-Citrulline + H+ + Phosphate in the cytosol. Ornithine carbamoyltransferase (EC 2.1.3.3), no gene assigned.
- H2O + 4-Imidazolone-5-propanoate -> N-Formimidoyl-L-glutamate in the cytosol. Imidazolonepropionase (EC 3.5.2, 3.5.2.7), no gene assigned.
- H2O + N-Formimidoyl-L-glutamate -> L-Glutamate + Formamide in the cytosol. Formimidoylglutamase (EC 3.5.3.8), no gene assigned.
- L-Glutamate + 3-(Imidazol-4-yl)-2-oxopropyl phosphate -> 2-Oxoglutarate + H+ + L-Histidinol phosphate in the cytosol. Histidinol phosphate transaminase (EC 2.6.1.9), encoded by WP_023493781.1.
- H2O + S-Ribosyl-L-homocysteine -> L-Homocysteine + D-Ribose in the cytosol. 5 deoxyribos 5 ylhomocysteinase (EC 4.4.1.21), no gene assigned.
- O-Succinyl-L-homoserine + Methanethiol -> H+ + L-Methionine + Succinate in the cytosol. O succinylhomoserine lyase  methanethiol (EC 4.2.99.9), no gene assigned.
- Hydrogen peroxide + L-Methionine -> H2O + L Methionine S oxide in the cytosol. L methionine S oxide reductase  H2O2, encoded by WP_023495224.1.
- Reduced thioredoxin + L Methionine S oxide -> H2O + L-Methionine + Oxidized thioredoxin in the cytosol. L methionine S oxide reductase  trdrd (EC 1.8.4.13, 1.8.4.14), encoded by WP_023495224.1.

Genes: WP_023493240.1, WP_023493781.1, WP_023495224.1